MapMan bin: Photosynthesis > photophosphorylation > photosystem II > PS-II complex > reaction center complex > cytochrome b559 heterodimer
Species: Triticum aestivum
Database: MapMan bin assignment (PLAZA 5.0)
Identifier: 1.1.1.2.1.5
Parent bin: Photosynthesis > photophosphorylation > photosystem II > PS-II complex > reaction center complex
Child terms with annotated genes: Photosynthesis > photophosphorylation > photosystem II > PS-II complex > reaction center complex > cytochrome b559 heterodimer > component alpha/PsbE (39); Photosynthesis > photophosphorylation > photosystem II > PS-II complex > reaction center complex > cytochrome b559 heterodimer > component beta/PsbF (11)

Photosynthesis > photophosphorylation > photosystem II > PS-II complex > reaction center complex > cytochrome b559 heterodimer > component alpha/PsbE (39):
- psbE (photosystem II protein V)
- TraesCS1A03G0238600
- TraesCS1A03G0448000
- TraesCS1A03G0930900
- TraesCS1D03G0468700
- TraesCS2A03G0519200
- TraesCS2A03G0561100
- TraesCS2B03G0459600
- TraesCS2B03G0734800
- TraesCS2D03G0486600
- TraesCS2D03G1144300
- TraesCS3B03G0150900
- TraesCS3B03G0447200
- TraesCS3D03G0097400
- TraesCS3D03G0541100
- TraesCS3D03G0666900
- TraesCS3D03G0902600
- TraesCS4A03G0341700
- TraesCS4A03G0417100
- TraesCS4B03G0355300
- TraesCS4D03G0276600
- TraesCS4D03G0279700
- TraesCS5A03G1222400
- TraesCS5D03G0515300
- TraesCS5D03G1237200
- TraesCS6A03G0045100
- TraesCS6A03G0045400
- TraesCS6B03G0668100
- TraesCS6B03G0669200
- TraesCS6D03G0862400
- TraesCS7A03G0231700
- TraesCS7A03G0235600
- TraesCS7A03G0938600
- TraesCS7B03G0310400
- TraesCS7B03G1231900
- TraesCS7B03G1236600
- TraesCS7B03G1347100
- TraesCS7D03G0661100
- TraesCS7D03G0723800

Photosynthesis > photophosphorylation > photosystem II > PS-II complex > reaction center complex > cytochrome b559 heterodimer > component beta/PsbF (11):
psbF, TraesCS1D03G0438700, TraesCS1D03G0439200, TraesCS1D03G0468600, TraesCS2A03G0561000, TraesCS2D03G0593400, TraesCS2D03G0626200, TraesCS3B03G0447100, TraesCS5A03G1222300, TraesCS5D03G0515400, TraesCS6D03G0307300
